3-deoxy-D-manno-octulosonate biosynthesis in Pseudomonas kribbensis

Class: Carbohydrate biosynthesis. Proteins placed by automatic annotation (unreviewed entries).

Sub-pathway: 3-deoxy-D-manno-octulosonate from D-ribulose 5-phosphate
Step 2 of 3: 3-deoxy-8-phosphooctulonate synthase (EC 2.5.1.55). Genes: kdsA (DLD99_06360, A0A345RLE0)
  D-arabinose 5-phosphate + phosphoenolpyruvate + H2O = 3-deoxy-alpha-D-manno-2-octulosonate-8-phosphate + phosphate [RHEA:14053]
